# Nucleotide metabolism > purines > catabolism > guanosine deaminase (GSDA)

Organism: Zoysia japonica ssp. nagirizaki
Source: MapMan bin assignment (PLAZA 5.0)

Genes assigned to this bin (1):
- Zjn_sc00149.1.g00330.1.sm.mkhc

Identifier: 6.1.5.2
Parent bin: Nucleotide metabolism > purines > catabolism
